Ligand: tac3a
Organism: Danio rerio

Receptors in cell-cell communication lists:
1. tacr3l: listed by CellChatDB, ConnectomeDB2025; TAC signalling; secreted signaling; KEGG: mmu04080; inferred from the human pair; PMID 10189055, 1312036, 8990205, 9190866
2. tacr1b: listed by ConnectomeDB2025; inferred from the human pair; PMID 12727971
3. tacr2: listed by ConnectomeDB2025; inferred from the human pair; PMID 7961636
4. tacr3a: listed by CellChatDB; TAC signalling; secreted signaling; KEGG: mmu04080